Organism: Homo sapiens

Predicted complexes listed under this subunit:
- C3AR1, [this subunit] [hu.MAP2]
- TACR1, [this subunit] [hu.MAP3]
- BRINP2, [this subunit] [hu.MAP3]
- BRINP2, [this subunit], QPCTL [hu.MAP3]
- SLC27A1, PBXIP1, [this subunit] [hu.MAP3]
- KIF14, SLC27A1, PBXIP1, [this subunit] [hu.MAP3]
- C6orf47, TACR1, TACR3, ADCY8, [this subunit] [hu.MAP3]

Subunit: RDH14